L-lysine biosynthesis via DAP pathway in Gellertiella hungarica

Class: Amino-acid biosynthesis. Proteins placed by automatic annotation (unreviewed entries).

Sub-pathway: (S)-tetrahydrodipicolinate from L-aspartate
Step 1 of 4: aspartate kinase (EC 2.7.2.4). Genes: GGR23_002295 (A0A7W6NL10)
  L-aspartate + ATP = 4-phospho-L-aspartate + ADP [RHEA:23776]
Step 2 of 4: aspartate-semialdehyde dehydrogenase (EC 1.2.1.11). Genes: asd (GGR23_004050, A0A7W6J8N7)
  L-aspartate 4-semialdehyde + phosphate + NADP(+) = 4-phospho-L-aspartate + NADPH + H(+) [RHEA:24284]
Step 3 of 4: 4-hydroxy-tetrahydrodipicolinate synthase (EC 4.3.3.7). Genes: dapA (GGR23_002817, A0A7W6J6C2)
  L-aspartate 4-semialdehyde + pyruvate = (2S,4S)-4-hydroxy-2,3,4,5-tetrahydrodipicolinate + H2O + H(+) [RHEA:34171]
Step 4 of 4: 4-hydroxy-tetrahydrodipicolinate reductase (EC 1.17.1.8). Genes: dapB (GGR23_003027, A0A7W6J6R6)
  (S)-2,3,4,5-tetrahydrodipicolinate + NADP(+) + H2O = (2S,4S)-4-hydroxy-2,3,4,5-tetrahydrodipicolinate + NADPH + H(+) [RHEA:35331]
  (S)-2,3,4,5-tetrahydrodipicolinate + NAD(+) + H2O = (2S,4S)-4-hydroxy-2,3,4,5-tetrahydrodipicolinate + NADH + H(+) [RHEA:35323]

Sub-pathway: LL-2,6-diaminopimelate from (S)-tetrahydrodipicolinate (succinylase route)
Step 1 of 3: 2,3,4,5-tetrahydropyridine-2,6-dicarboxylate N-succinyltransferase (EC 2.3.1.117). Genes: dapD (GGR23_001007, A0A7W6NIZ5)
  (S)-2,3,4,5-tetrahydrodipicolinate + succinyl-CoA + H2O = (S)-2-succinylamino-6-oxoheptanedioate + CoA [RHEA:17325]
Step 3 of 3: succinyl-diaminopimelate desuccinylase (EC 3.5.1.18). Genes: dapE (GGR23_001006, A0A7W6J308)
  N-succinyl-(2S,6S)-2,6-diaminopimelate + H2O = (2S,6S)-2,6-diaminopimelate + succinate [RHEA:22608]

Sub-pathway: DL-2,6-diaminopimelate from LL-2,6-diaminopimelate
Step 1 of 1: diaminopimelate epimerase (EC 5.1.1.7). Genes: dapF (GGR23_002480, A0A7W6J5S3)
  (2S,6S)-2,6-diaminopimelate = meso-2,6-diaminopimelate [RHEA:15393]

Sub-pathway: L-lysine from DL-2,6-diaminopimelate
Step 1 of 1: diaminopimelate decarboxylase (EC 4.1.1.20). Genes: lysA (GGR23_002319, A0A7W6J742)
  meso-2,6-diaminopimelate + H(+) = L-lysine + CO2 [RHEA:15101]
